MapMan bin: Cell cycle organisation > germline development > gamete fusion > gamete fusion factor (DMP8-9)
Species: Cardamine hirsuta
Database: MapMan bin assignment (PLAZA 5.0)
Identifier: 13.7.2.2
Parent bin: Cell cycle organisation > germline development > gamete fusion

Genes assigned to this bin (2):
- CARHR017530
- CARHR262660
